# Protein biosynthesis > ribosome biogenesis > large ribosomal subunit (LSU) > LSU proteome > component RPL7a

Organism: Triticum turgidum
Source: MapMan bin assignment (PLAZA 5.0)

Genes assigned to this bin (4):
TRITD5Av1G168440, TRITD5Bv1G160610, TRITD7Av1G104130, TRITD7Bv1G078020

Identifier: 17.1.2.1.6
Parent bin: Protein biosynthesis > ribosome biogenesis > large ribosomal subunit (LSU) > LSU proteome
